Propanoate degradation in Spartinivicinus marinus

Class: Organic acid metabolism. Proteins placed by automatic annotation (unreviewed entries).

Member: aconitate hydratase (EC 4.2.1.3); 2-methylisocitrate dehydratase (EC 4.2.1.99). Genes: acnB (H0A36_10975, A0A853I8Y8)
  citrate = D-threo-isocitrate [RHEA:10336]
  (2S,3R)-3-hydroxybutane-1,2,3-tricarboxylate = 2-methyl-cis-aconitate + H2O [RHEA:17941]
Member: methylisocitrate lyase (EC 4.1.3.30). Genes: prpB (H0A36_01660, A0A853I3C4)
  (2S,3R)-3-hydroxybutane-1,2,3-tricarboxylate = pyruvate + succinate [RHEA:16809]
Member: 2-methylcitrate dehydratase (EC 4.2.1.79). Genes: H0A36_01670 (A0A853IB99)
  (2S,3S)-2-methylcitrate = 2-methyl-cis-aconitate + H2O [RHEA:17725]
